A KEGG organism pathway
Organism: Nitratidesulfovibrio liaohensis (Prokaryotes > Bacteria > Thermodesulfobacteriota > Nitratidesulfovibrio)
Derived from the reference map by orthology, which does not show that the pathway is active here.
Only part of this genome's gene assignments is listed here.

[Genes]
dnaK (KPS_003270): molecular chaperone DnaK [K04043]
groL (KPS_003517): chaperonin GroEL [K04077; EC 5.6.1.7]
htpG (KPS_001383): molecular chaperone HtpG [K04079]

The pathway described above: Integrated stress response (ISR) signaling pathway - Nitratidesulfovibrio liaohensis
KEGG pathway clih04156
Class: Cellular Processes > Cell growth and death
